Phospholipid metabolism in Gracilibacillus dipsosauri

Class: Lipid metabolism. Proteins placed by automatic annotation (unreviewed entries).

Member: acyl phosphate:glycerol-3-phosphate acyltransferase (EC 2.3.1.275). Genes: plsY (DLJ74_10085, A0A317KZ05)
  an acyl phosphate + sn-glycerol 3-phosphate = a 1-acyl-sn-glycero-3-phosphate + phosphate [RHEA:34075]
Member: phosphate acyltransferase (EC 2.3.1.274). Genes: plsX (DLJ74_10850, A0A317L0X5)
  a fatty acyl-[ACP] + phosphate = an acyl phosphate + holo-[ACP] [RHEA:42292]
